Insulin secretion - Cercocebus atys (sooty mangabey)
KEGG pathway caty04911
Organism: Cercocebus atys (sooty mangabey) (Eukaryotes > Animals > Mammals > Primates)
Projected from a reference pathway through KEGG orthologs, so not all of it need apply to this organism.
Class: Organismal Systems > Endocrine system

Interactions and regulation (reference wiring, genes placed by orthology)
- ATP inhibits TRPM4 and ABCC8.
- Calcium cation activates CAMK2D group (CAMK2D, CAMK2A, CAMK2B, CAMK2G).
- GCG activates GLP1R.
- GLP1R activates 105585318 [GNAS]/105585319 [GNAS].
- 105585318 [GNAS]/105585319 [GNAS] activates ADCY1 group (ADCY1, ADCY2, ADCY3, ADCY4, ADCY5, ADCY6, ADCY7, ADCY8, ADCY9).
- ADCY1 group activates 3',5'-Cyclic AMP.
- 3',5'-Cyclic AMP activates PRKACG/PRKACB/PRKACA and RAPGEF4.
- PRKACG/PRKACB/PRKACA activates CREB1 group (CREB1, ATF2, ATF4, CREB3L2, CREB3L3, CREB3L1, CREB3L4, CREB3, CREB5, ATF6B), CACNA1C group (CACNA1C, CACNA1D, CACNA1F, CACNA1S), PDX1 and ITPR3.
- PRKACG/PRKACB/PRKACA inhibits ABCC8.
- PDX1 induces expression of INS.
- CREB1 group induces expression of INS.
- RAPGEF4 activates the complex of RIMS2 + PCLO and RYR2.
- RAPGEF4 inhibits ABCC8.
- The complex of RIMS2 + PCLO activates RAB3A.
- GIP activates GPR119.
- GPR119 activates 105585318 [GNAS]/105585319 [GNAS].
- ADCYAP1 activates ADCYAP1R1.
- ADCYAP1R1 activates 105585318 [GNAS]/105585319 [GNAS] and GNAQ/GNA11.
- GNAQ/GNA11 activates PLCB2 group (PLCB2, PLCB3, PLCB4, PLCB1).
- PLCB2 group activates D-myo-Inositol 1,4,5-trisphosphate and Diacylglycerol.
- D-myo-Inositol 1,4,5-trisphosphate activates ITPR3.
- Diacylglycerol activates PRKCA/PRKCB/PRKCG.
- CCK activates CCKAR.
- CCKAR activates GNAQ/GNA11.
- Acetylcholine activates CHRM3.
- CHRM3 activates GNAQ/GNA11.
- Fatty acid activates FFAR1.
- FFAR1 activates GNAQ/GNA11.

Genes
- FXYD2 (105582458): sodium/potassium-transporting ATPase subunit gamma isoform X1 [K01538]
- ATP1A2 (105589285): sodium/potassium-transporting ATPase subunit alpha-2 isoform X1 [K01539; EC 7.2.2.13]
- ATP1A4 (105589286): sodium/potassium-transporting ATPase subunit alpha-4 isoform X1 [K01539; EC 7.2.2.13]
- ATP1A1 (105596327): sodium/potassium-transporting ATPase subunit alpha-1 isoform X1 [K01539; EC 7.2.2.13]
- ATP1A3 (105598041): sodium/potassium-transporting ATPase subunit alpha-3 isoform X1 [K01539; EC 7.2.2.13]
- ATP1B2 (105582250): sodium/potassium-transporting ATPase subunit beta-2 [K01540]
- ATP1B3 (105586350): sodium/potassium-transporting ATPase subunit beta-3 isoform X1 [K01540]
- ATP1B4 (105598361): protein ATP1B4 isoform X1 [K01540]
- ATP1B1 (105600169): sodium/potassium-transporting ATPase subunit beta-1 [K01540]
- PRKCA (105599331): protein kinase C alpha type isoform X1 [K02677; EC 2.7.11.13]
- CHRM3 (105574914): muscarinic acetylcholine receptor M3 [K04131]
- CCKAR (105578976): cholecystokinin receptor type A [K04194]
- FFAR1 (105578170): free fatty acid receptor 1 [K04325]
- PRKACG (105584148): cAMP-dependent protein kinase catalytic subunit gamma [K04345; EC 2.7.11.11]
- PRKACB (105593561): cAMP-dependent protein kinase catalytic subunit beta isoform X1 [K04345; EC 2.7.11.11]
- PRKACA (105601580): cAMP-dependent protein kinase catalytic subunit alpha [K04345; EC 2.7.11.11]
- RAPGEF4 (105579810): rap guanine nucleotide exchange factor 4 isoform X1 [K04351]
- ATF4 (105572871): cyclic AMP-dependent transcription factor ATF-4 [K04374]
- ATF2 (105579833): cyclic AMP-dependent transcription factor ATF-2 isoform X1 [K04450]
- CAMK2D (105571464): calcium/calmodulin-dependent protein kinase type II subunit delta isoform X1 [K04515; EC 2.7.11.17]
- CAMK2A (105589879): calcium/calmodulin-dependent protein kinase type II subunit alpha isoform X1 [K04515; EC 2.7.11.17]
- CAMK2B (105596908): calcium/calmodulin-dependent protein kinase type II subunit beta isoform X1 [K04515; EC 2.7.11.17]
- CAMK2G (105597344): calcium/calmodulin-dependent protein kinase type II subunit gamma isoform X1 [K04515; EC 2.7.11.17]
- INS (105577261): insulin [K04526]
- STX1A (105593358): syntaxin 1A [K04560]
- GLP1R (105592300): glucagon-like peptide 1 receptor [K04581]
- ADCYAP1R1 (105596271): pituitary adenylate cyclase-activating polypeptide type I receptor isoform X1 [K04587]
- 105585318: guanine nucleotide-binding protein G(s) subunit alpha [K04632]
- 105585319: guanine nucleotide-binding protein G(s) subunit alpha [K04632]
- GNAQ (105584209): guanine nucleotide-binding protein G(q) subunit alpha [K04634]
- GNA11 (105591769): guanine nucleotide-binding protein subunit alpha-11 [K04635]
- CACNA1C (105582968): voltage-dependent L-type calcium channel subunit alpha-1C isoform X1 [K04850]
- CACNA1D (105585586): voltage-dependent L-type calcium channel subunit alpha-1D isoform X1 [K04851]
- CACNA1F (105573107): voltage-dependent L-type calcium channel subunit alpha-1F isoform X1 [K04853]
- CACNA1S (105575216): voltage-dependent L-type calcium channel subunit alpha-1S isoform X1 [K04857]
- KCNMA1 (105597466): calcium-activated potassium channel subunit alpha-1 [K04936]
- KCNMB1 (105581641): calcium-activated potassium channel subunit beta-1 [K04937]
- KCNMB2 (105597711): calcium-activated potassium channel subunit beta-2 isoform X1 [K04938]
- KCNMB3 (105597715): calcium-activated potassium channel subunit beta-3 isoform X1 [K04939]
- KCNMB4 (105581021): calcium-activated potassium channel subunit beta-4 [K04941]
- KCNN1 (105601684): small conductance calcium-activated potassium channel protein 1 isoform X1 [K04942]
- KCNN2 (105590682): small conductance calcium-activated potassium channel protein 2 isoform X1 [K04943]
- KCNN3 (105593501): small conductance calcium-activated potassium channel protein 3 isoform X1 [K04944]
- KCNN4 (105572265): intermediate conductance calcium-activated potassium channel protein 4 isoform X1 [K04945]
- ITPR3 (105593244): LOW QUALITY PROTEIN: inositol 1,4,5-trisphosphate receptor type 3 [K04960]
- RYR2 (105574977): LOW QUALITY PROTEIN: ryanodine receptor 2 [K04962]
- TRPM4 (105595279): transient receptor potential cation channel subfamily M member 4 isoform X1 [K04979]
- KCNJ11 (105598895): ATP-sensitive inward rectifier potassium channel 11 isoform X1 [K05004]
- ABCC8 (105598894): ATP-binding cassette sub-family C member 8 isoform X1 [K05032]
- CCK (105573856): cholecystokinin [K05226]
- GIP (105579469): gastric inhibitory polypeptide [K05258]
- GCG (105576047): glucagon [K05259]
- ADCYAP1 (105583951): LOW QUALITY PROTEIN: pituitary adenylate cyclase-activating polypeptide [K05262]
- KCNU1 (105590771): potassium channel subfamily U member 1 [K05274]
- PLCB2 (105574260): 1-phosphatidylinositol 4,5-bisphosphate phosphodiesterase beta-2 [K05858; EC 3.1.4.11]
- PLCB3 (105577494): 1-phosphatidylinositol 4,5-bisphosphate phosphodiesterase beta-3 isoform X1 [K05858; EC 3.1.4.11]
- PLCB4 (105582089): 1-phosphatidylinositol 4,5-bisphosphate phosphodiesterase beta-4 isoform X1 [K05858; EC 3.1.4.11]
- PLCB1 (105582092): 1-phosphatidylinositol 4,5-bisphosphate phosphodiesterase beta-1 [K05858; EC 3.1.4.11]
- CREB1 (105580103): cyclic AMP-responsive element-binding protein 1 isoform X1 [K05870]
- SLC2A1 (105594650): solute carrier family 2, facilitated glucose transporter member 1 [K07299]
- SLC2A2 (105586069): solute carrier family 2, facilitated glucose transporter member 2 isoform X1 [K07593]
- PDX1 (105597056): pancreas/duodenum homeobox protein 1 [K07594]
- RAB3A (105601693): Ras-related protein Rab-3A [K07882]
- ADCY1 (105588320): adenylate cyclase type 1 [K08041; EC 4.6.1.1]
- ADCY2 (105585972): adenylate cyclase type 2 isoform X1 [K08042; EC 4.6.1.1]
- ADCY3 (105578529): adenylate cyclase type 3 isoform X1 [K08043; EC 4.6.1.1]
- ADCY4 (105600225): adenylate cyclase type 4 isoform X1 [K08044; EC 4.6.1.1]
- ADCY5 (105589787): adenylate cyclase type 5 isoform X1 [K08045; EC 4.6.1.1]
- ADCY6 (105580404): adenylate cyclase type 6 isoform X1 [K08046; EC 4.6.1.1]
- ADCY7 (105588901): adenylate cyclase type 7 isoform X1 [K08047; EC 4.6.1.1]
- ADCY8 (105588369): adenylate cyclase type 8 isoform X1 [K08048; EC 4.6.1.1]
- ADCY9 (105572097): adenylate cyclase type 9 isoform X1 [K08049; EC 4.6.1.1]
- GPR119 (105586266): glucose-dependent insulinotropic receptor [K08424]
- CREB5 (105595971): cyclic AMP-responsive element-binding protein 5 isoform X1 [K09047]
- CREB3L2 (105589639): cyclic AMP-responsive element-binding protein 3-like protein 2 [K09048]
- CREB3L3 (105591802): cyclic AMP-responsive element-binding protein 3-like protein 3 isoform X1 [K09048]
- CREB3L1 (105592792): cyclic AMP-responsive element-binding protein 3-like protein 1 isoform X1 [K09048]
- CREB3L4 (105593478): cyclic AMP-responsive element-binding protein 3-like protein 4 isoform X1 [K09048]
- CREB3 (105598130): cyclic AMP-responsive element-binding protein 3 [K09048]
- ATF6B (105574100): cyclic AMP-dependent transcription factor ATF-6 beta isoform X1 [K09049]
- GCK (105596912): glucokinase isoform X1 [K12407; EC 2.7.1.2]
- VAMP2 (105581946): vesicle-associated membrane protein 2 [K13504]
- RIMS2 (105573789): regulating synaptic membrane exocytosis protein 2 [K15297]
- PCLO (105583214): protein piccolo [K16882]
- SNAP25 (105582083): synaptosomal-associated protein 25 [K18211]
- PRKCB (105586076): protein kinase C beta type isoform X1 [K19662; EC 2.7.11.13]
- PRKCG (105595654): protein kinase C gamma type [K19663; EC 2.7.11.13]
